Protein lipoylation via endogenous pathway in Sphingomonas changnyeongensis

Class: Protein modification. Proteins placed by automatic annotation (unreviewed entries).

Sub-pathway: protein N(6)-(lipoyl)lysine from octanoyl-[acyl-carrier-protein]
Step 1 of 2: lipoyl(octanoyl) transferase (EC 2.3.1.181). Genes: lipB (GVO57_00460, A0A7Z2S7G0)
  octanoyl-[ACP] + L-lysyl-[protein] = N(6)-octanoyl-L-lysyl-[protein] + holo-[ACP] + H(+) [RHEA:17665]
Step 2 of 2: lipoyl synthase (EC 2.8.1.8). Genes: lipA (GVO57_10685, A0A7Z2NXE0)
  [[Fe-S] cluster scaffold protein carrying a second [4Fe-4S](2+) cluster] + N(6)-octanoyl-L-lysyl-[protein] + 2 oxidized [2Fe-2S]-[ferredoxin] + 2 S-adenosyl-L-methionine + 4 H(+) = [[Fe-S] cluster scaffold protein] + N(6)-[(R)-dihydrolipoyl]-L-lysyl-[protein] + 4 Fe(3+) + 2 hydrogen sulfide + 2 5'-deoxyadenosine + 2 L-methionine + 2 reduced [2Fe-2S]-[ferredoxin] [RHEA:16585]
